Organism: Mus musculus (translated from human by orthology)
Evidence: text mining, prediction, high-throughput screens or automatic expansion of pathway diagrams; not curated as such by hand

Text-mined or predicted regulation:
- Transcription factors without a cited paper, each regulates transcription of [this gene product]: Brca1 [ENCODE-proximal]; Ets1, Sox2 [PAZAR, DoRothEA confidence D]; Stat1 [ARACNe-GTEx, PAZAR, DoRothEA confidence D]; Zbtb33 [ENCODE-proximal, HOCOMOCO, JASPAR, ReMap, DoRothEA confidence C]

Target: Ergic2
Identifier: Q9CR89
Protein name: Endoplasmic reticulum-Golgi intermediate compartment protein 2